MapMan bin: Protein homeostasis > ubiquitin-proteasome system > ubiquitin-fold protein conjugation > Cullin-based ubiquitylation complexes > SKP1-CUL1-FBX (SCF) E3 ubiquitin ligase complexes > F-BOX substrate adaptor activities > substrate adaptor (RAE-like)
Species: Carica papaya
Database: MapMan bin assignment (PLAZA 5.0)
Identifier: 19.2.2.8.1.4.4
Parent bin: Protein homeostasis > ubiquitin-proteasome system > ubiquitin-fold protein conjugation > Cullin-based ubiquitylation complexes > SKP1-CUL1-FBX (SCF) E3 ubiquitin ligase complexes > F-BOX substrate adaptor activities

Genes assigned to this bin (3):
- Cpa.g.sc2.343
- Cpa.g.sc48.114
- Cpa.g.sc5.256
